Organism: Pisum sativum
Source: MapMan bin assignment (PLAZA 5.0)

Genes assigned to this bin (1):
- Psat4g200880

MapMan bin: Protein translocation > peroxisome > PEX19 insertion system > PEX3-recruiting component PEX16
Identifier: 23.4.2.3
Parent bin: Protein translocation > peroxisome > PEX19 insertion system
